Protein homeostasis > autophagy > phagophore expansion
Chenopodium quinoa, MapMan bin assignment (MapMan store resource 546)

Identifier: 19.3.3
Parent bin: Protein homeostasis > autophagy
Child terms with annotated genes: Protein homeostasis > autophagy > phagophore expansion > ATG8-binding cargo receptor activities (12); Protein homeostasis > autophagy > phagophore expansion > ATG8/12-activating E1 protein (ATG7) (2); Protein homeostasis > autophagy > phagophore expansion > ATG12-ATG5-ATG16 conjugation system (8); Protein homeostasis > autophagy > phagophore expansion > ATG8-phosphatidylethanolamine conjugation system (12); Protein homeostasis > autophagy > phagophore expansion > membrane shuttling (20)

Protein homeostasis > autophagy > phagophore expansion > ATG8-binding cargo receptor activities (12):
aur62017287-ra, aur62038920-ra, aur62024325-ra, aur62008147-ra, aur62017782-ra, aur62004372-ra, aur62028729-ra, aur62022581-ra, aur62010645-ra, aur62012064-ra, aur62038995-ra, aur62003473-ra

Protein homeostasis > autophagy > phagophore expansion > ATG8/12-activating E1 protein (ATG7) (2):
- aur62031177-ra
- aur62036593-ra

Protein homeostasis > autophagy > phagophore expansion > ATG12-ATG5-ATG16 conjugation system (8):
aur62008068-ra, aur62004772-ra, aur62037480-ra, aur62009882-ra, aur62022080-ra, aur62001250-ra, aur62028645-ra, aur62037479-ra

Protein homeostasis > autophagy > phagophore expansion > ATG8-phosphatidylethanolamine conjugation system (12):
aur62039955-ra, aur62012715-ra, aur62024566-ra, aur62011733-ra, aur62002246-ra, aur62021940-ra, aur62015457-ra, aur62007501-ra, aur62002510-ra, aur62023683-ra, aur62020428-ra, aur62015788-ra

Protein homeostasis > autophagy > phagophore expansion > membrane shuttling (20):
aur62000784-ra, aur62000848-ra, aur62005127-ra, aur62005184-ra, aur62008597-ra, aur62011444-ra, aur62011889-ra, aur62012309-ra, aur62015639-ra, aur62016617-ra, aur62016618-ra, aur62022948-ra, aur62024729-ra, aur62024730-ra, aur62028390-ra, aur62029232-ra, aur62031662-ra, aur62032548-ra, aur62033181-ra, aur62039769-ra
